# Folate biosynthesis - Rossellomorea aquimaris
KEGG pathway raz00790
Organism: Rossellomorea aquimaris (Prokaryotes > Bacteria > Bacilli > Rossellomorea)
Genes are placed on KEGG's reference pathway by orthology. The organism may not use every step.
Class: Metabolism > Metabolism of cofactors and vitamins

[Tetrahydrofolate biosynthesis, GTP => THF (module M00126, complete in this genome)]
Step 1: GTP => Formamidopyrimidine nucleoside triphosphate. GTP + H2O <=> Formamidopyrimidine nucleoside triphosphate (R00428, EC 3.5.4.16). Catalysed by GTP cyclohydrolase IA: folE (U9J35_14240).
Step 2: Formamidopyrimidine nucleoside triphosphate => 2,5-Diaminopyrimidine nucleoside triphosphate. Formamidopyrimidine nucleoside triphosphate + H2O <=> 2,5-Diaminopyrimidine nucleoside triphosphate + Formate (R05046, EC 3.5.4.16). Catalysed by GTP cyclohydrolase IA: folE.
Step 3: 2,5-Diaminopyrimidine nucleoside triphosphate <=> 2,5-Diamino-6-(5'-triphosphoryl-3',4'-trihydroxy-2'-oxopentyl)-amino-4-oxopyrimidine (R05048, EC 3.5.4.16). Catalysed by GTP cyclohydrolase IA: folE.
Step 4: 2,5-Diamino-6-(5'-triphosphoryl-3',4'-trihydroxy-2'-oxopentyl)-amino-4-oxopyrimidine => 7,8-Dihydroneopterin 3'-triphosphate. 7,8-Dihydroneopterin 3'-triphosphate + H2O <=> 2,5-Diamino-6-(5'-triphosphoryl-3',4'-trihydroxy-2'-oxopentyl)-amino-4-oxopyrimidine (R04639, EC 3.5.4.16). Catalysed by GTP cyclohydrolase IA: folE.
Step 5: 7,8-Dihydroneopterin 3'-triphosphate => Dihydroneopterin phosphate. Reaction R04638. No gene is listed for this step.
Step 6: Dihydroneopterin phosphate => 7,8-Dihydroneopterin. Reaction R04621. No gene is listed for this step.
  Alternative to steps 5-6: 7,8-Dihydroneopterin 3'-triphosphate => 7,8-Dihydroneopterin. 7,8-Dihydroneopterin 3'-triphosphate + 3 H2O <=> 7,8-Dihydroneopterin + 3 Orthophosphate (R04620, EC 3.1.3.1). Catalysed by alkaline phosphatase: U9J35_19265, U9J35_21475; alkaline phosphatase D: U9J35_03910.
Step 7: 7,8-Dihydroneopterin => 6-(Hydroxymethyl)-7,8-dihydropterin. 7,8-Dihydroneopterin <=> Glycolaldehyde + 6-(Hydroxymethyl)-7,8-dihydropterin (R03504, EC 4.1.2.25). Catalysed by 7,8-dihydroneopterin aldolase/epimerase/oxygenase: folB (U9J35_00480).
Step 8: 6-(Hydroxymethyl)-7,8-dihydropterin => 6-Hydroxymethyl-7,8-dihydropterin diphosphate. ATP + 6-(Hydroxymethyl)-7,8-dihydropterin <=> AMP + 6-Hydroxymethyl-7,8-dihydropterin diphosphate (R03503, EC 2.7.6.3). Catalysed by 2-amino-4-hydroxy-6-hydroxymethyldihydropteridine diphosphokinase: folK (U9J35_00485).
Step 9: From the product of step 7: 6-(Hydroxymethyl)-7,8-dihydropterin => Dihydropteroate. 6-(Hydroxymethyl)-7,8-dihydropterin + 4-Aminobenzoate <=> Dihydropteroate + H2O (R03066, EC 2.5.1.15). Catalysed by dihydropteroate synthase: folP (U9J35_00475).
Step 10: From the product of step 8: 6-Hydroxymethyl-7,8-dihydropterin diphosphate => Dihydropteroate. 6-Hydroxymethyl-7,8-dihydropterin diphosphate + 4-Aminobenzoate <=> Diphosphate + Dihydropteroate (R03067, EC 2.5.1.15). Catalysed by dihydropteroate synthase: folP.
Step 11: Dihydropteroate => Dihydrofolate. ATP + Dihydropteroate + L-Glutamate <=> ADP + Orthophosphate + Dihydrofolate (R02237, EC 6.3.2.12, 6.3.2.17). Catalysed by dihydrofolate synthase / folylpolyglutamate synthase: U9J35_16245.
Step 12: Dihydrofolate <=> Tetrahydrofolate. Tetrahydrofolate + NAD+ <=> Dihydrofolate + NADH + H+ (R00936, EC 1.5.1.3). Catalysed by dihydrofolate reductase: U9J35_13735. Alternatively: Tetrahydrofolate + NADP+ <=> Dihydrofolate + NADPH + H+ (R00939, EC 1.5.1.3). Catalysed by dihydrofolate reductase: U9J35_13735.

[PreQ1 biosynthesis, GTP => 7-Aminomethyl-7-deazaguanine (module M00988, complete in this genome)]
Step 1: GTP => Formamidopyrimidine nucleoside triphosphate. Reaction R00428 (folE), as in step 1 of module M00126.
Step 2: Formamidopyrimidine nucleoside triphosphate => 2,5-Diaminopyrimidine nucleoside triphosphate. Reaction R05046 (folE), as in step 2 of module M00126.
Step 3: 2,5-Diaminopyrimidine nucleoside triphosphate => 2,5-Diamino-6-(5'-triphosphoryl-3',4'-trihydroxy-2'-oxopentyl)-amino-4-oxopyrimidine. Reaction R05048 (folE), as in step 3 of module M00126.
Step 4: 2,5-Diamino-6-(5'-triphosphoryl-3',4'-trihydroxy-2'-oxopentyl)-amino-4-oxopyrimidine => 7,8-Dihydroneopterin 3'-triphosphate. Reaction R04639 (folE), as in step 4 of module M00126.
Step 5: 7,8-Dihydroneopterin 3'-triphosphate => 6-Carboxy-5,6,7,8-tetrahydropterin. 7,8-Dihydroneopterin 3'-triphosphate + H2O <=> 6-Carboxy-5,6,7,8-tetrahydropterin + Acetaldehyde + Triphosphate (R09959, EC 4.1.2.50). Catalysed by 6-pyruvoyltetrahydropterin/6-carboxytetrahydropterin synthase: U9J35_08835.
Step 6: 6-Carboxy-5,6,7,8-tetrahydropterin => 7-Carboxy-7-carbaguanine. 6-Carboxy-5,6,7,8-tetrahydropterin <=> 7-Carboxy-7-carbaguanine + Ammonia (R10002, EC 4.3.99.3). Catalysed by 7-carboxy-7-deazaguanine synthase: queE (U9J35_08840).
Step 7: 7-Carboxy-7-carbaguanine => 7-Cyano-7-carbaguanine. 2 ATP + Ammonia + 7-Carboxy-7-carbaguanine <=> 2 AMP + 2 Diphosphate + 7-Cyano-7-carbaguanine (R09978, EC 6.3.4.20). Catalysed by 7-cyano-7-deazaguanine synthase: queC (U9J35_08830).
Step 8: 7-Cyano-7-carbaguanine => 7-Aminomethyl-7-carbaguanine. 7-Aminomethyl-7-carbaguanine + 2 NADP+ <=> 7-Cyano-7-carbaguanine + 2 NADPH + 2 H+ (R07605, EC 1.7.1.13). Catalysed by 7-cyano-7-deazaguanine reductase: queF (U9J35_02770).

[Further reactions]
  GTP => 2,5-Diamino-6-(5-phospho-D-ribosylamino)pyrimidin-4(3H)-one. GTP + 4 H2O <=> Formate + 2,5-Diamino-6-(5-phospho-D-ribosylamino)pyrimidin-4(3H)-one + 2 Orthophosphate (R00425, EC 3.5.4.25). Catalysed by 3,4-dihydroxy 2-butanone 4-phosphate synthase / GTP cyclohydrolase II: U9J35_13370.
  7,8-Dihydroneopterin 3'-triphosphate => 6-Pyruvoyltetrahydropterin. 7,8-Dihydroneopterin 3'-triphosphate <=> 6-Pyruvoyltetrahydropterin + Triphosphate (R04286, EC 4.2.3.12). Catalysed by 6-pyruvoyltetrahydropterin/6-carboxytetrahydropterin synthase: U9J35_08835.
  7,8-Dihydroneopterin => 7,8-Dihydroxanthopterin. 7,8-Dihydroneopterin + Oxygen <=> 7,8-Dihydroxanthopterin + Formate + Glycolaldehyde (R11037, EC 1.13.11.81). Catalysed by 7,8-dihydroneopterin aldolase/epimerase/oxygenase: folB.
  7,8-Dihydroneopterin <=> 7,8-Dihydromonapterin (R11073, EC 5.1.99.8). Catalysed by 7,8-dihydroneopterin aldolase/epimerase/oxygenase: folB.
  Dihydrofolate <=> Folate. Dihydrofolate + NAD+ <=> Folate + NADH + H+ (R02235, EC 1.5.1.3). Catalysed by dihydrofolate reductase: U9J35_13735.
  Folate => Tetrahydrofolate. Tetrahydrofolate + 2 NAD+ <=> Folate + 2 NADH + 2 H+ (R00937, EC 1.5.1.3). Catalysed by dihydrofolate reductase: U9J35_13735.
  Tetrahydrofolate <=> THF-L-glutamate. ATP + Tetrahydrofolate + L-Glutamate <=> ADP + Orthophosphate + THF-L-glutamate (R00942, EC 6.3.2.17). Catalysed by dihydrofolate synthase / folylpolyglutamate synthase: U9J35_16245.
  Folate => Tetrahydrofolate. Tetrahydrofolate + 2 NADP+ <=> Folate + 2 NADPH + 2 H+ (R00940, EC 1.5.1.3). Catalysed by dihydrofolate reductase: U9J35_13735.
  Dihydrofolate <=> Folate. Dihydrofolate + NADP+ <=> Folate + NADPH + H+ (R02236, EC 1.5.1.3). Catalysed by dihydrofolate reductase: U9J35_13735.
  Tetrahydrobiopterin => 4a-Hydroxytetrahydrobiopterin. L-Phenylalanine + Tetrahydrobiopterin + Oxygen <=> L-Tyrosine + 4a-Hydroxytetrahydrobiopterin (R07211, EC 1.14.16.1). Catalysed by phenylalanine-4-hydroxylase: U9J35_10900.
  4a-Hydroxytetrahydrobiopterin => Dihydrobiopterin. 4a-Hydroxytetrahydrobiopterin <=> Dihydrobiopterin + H2O (R04734, EC 4.2.1.96). Catalysed by 4a-hydroxytetrahydrobiopterin dehydratase: U9J35_10895.
  7,8-Dihydrobiopterin => Tetrahydrobiopterin. Tetrahydrobiopterin + NADP+ <=> 7,8-Dihydrobiopterin + NADPH + H+ (R11765, EC 1.5.1.3). Catalysed by dihydrofolate reductase: U9J35_13735.
  4-Amino-4-deoxychorismate => 4-Aminobenzoate. 4-Amino-4-deoxychorismate <=> 4-Aminobenzoate + Pyruvate (R05553, EC 4.1.3.38). Catalysed by 4-amino-4-deoxychorismate lyase: pabC (U9J35_00470).
  Chorismate => 4-Amino-4-deoxychorismate. Chorismate + 2 L-Glutamine + H2O <=> 4-Amino-4-deoxychorismate + 2 L-Glutamate + Ammonia (R12939, EC 2.6.1.123). Catalysed by 4-amino-4-deoxychorismate synthase (2-amino-4-deoxychorismate-forming) component II: pabA (U9J35_00465); 4-amino-4-deoxychorismate synthase (2-amino-4-deoxychorismate-forming) component I: pabB (U9J35_00460).
  THF-polyglutamate <=> THF-polyglutamate. ATP + THF-polyglutamate(n) + L-Glutamate <=> ADP + Orthophosphate + THF-polyglutamate(n+1) (R04241, EC 6.3.2.17). Catalysed by dihydrofolate synthase / folylpolyglutamate synthase: U9J35_16245.

[Compounds on the reference map, across all species]
GTP; Tetrahydrofolate; 5-Phospho-alpha-D-ribose 1-diphosphate; 4-Hydroxybenzoate; Chorismate; Glycolaldehyde; Dihydrobiopterin; Tetrahydrobiopterin; Dihydrofolate; Folate; 4-Aminobenzoate; Sepiapterin; Dihydropteroate; 5,6,7,8-Tetrahydromethanopterin; 6-(Hydroxymethyl)-7,8-dihydropterin; 2,5-Diamino-6-(5-phospho-D-ribosylamino)pyrimidin-4(3H)-one; Pyrimidodiazepine; 7,8-Dihydrobiopterin; THF-polyglutamate; 6-Pyruvoyltetrahydropterin; 6-Lactoyl-5,6,7,8-tetrahydropterin; 6-Hydroxymethyl-7,8-dihydropterin diphosphate; 7,8-Dihydroneopterin; 7,8-Dihydroneopterin 3'-triphosphate; Formamidopyrimidine nucleoside triphosphate; 2,5-Diaminopyrimidine nucleoside triphosphate; Molybdopterin; Dihydroneopterin phosphate; Neopterin; 7,8-Dihydromethanopterin; 2,5-Diamino-6-(5'-triphosphoryl-3',4'-trihydroxy-2'-oxopentyl)-amino-4-oxopyrimidine; Biopterin; THF-L-glutamate; 4-Amino-4-deoxychorismate; 4a-Hydroxytetrahydrobiopterin; 7-Cyano-7-carbaguanine; 7-Aminomethyl-7-carbaguanine; Molybdoenzyme molybdenum cofactor; Precursor Z; Tetrahydrosarcinapterin; Adenylated molybdopterin; Guanylyl molybdenum cofactor; 6-Carboxy-5,6,7,8-tetrahydropterin; 7-Carboxy-7-carbaguanine; L-threo-Tetrahydrobiopterin; 4-(beta-D-Ribofuranosyl)aniline 5'-phosphate; N-[(7,8-Dihydropterin-6-yl)methyl]-4-(beta-D-ribofuranosyl)aniline 5'-phosphate; 7,8-Dihydroneopterin 2'-phosphate; 7,8-Dihydroneopterin 2',3'-cyclic phosphate; 5,6,7,8-Tetrahydromonapterin; 7,8-Dihydromonapterin; 7,8-Dihydroxanthopterin; 7,8-Dihydromonapterin 3'-triphosphate; 4-(beta-D-Ribofuranosyl)phenol 5'-phosphate; (8S)-3',8-Cyclo-7,8-dihydroguanosine 5'-triphosphate; Cytidylyl molybdenum cofactor; Thio-molybdenum cofactor; 6-(1'-Hydroxy-2'-oxopropyl)-tetrahydropterin

[Modules complete in this genome]
  Tetrahydrofolate biosynthesis, GTP => THF (M00126)
  PreQ1 biosynthesis, GTP => 7-Aminomethyl-7-deazaguanine (M00988)

[Related pathways]
  Purine metabolism; Benzoate degradation; Phenylalanine, tyrosine and tryptophan biosynthesis; One carbon pool by folate; Methane metabolism
